Organism: Digitaria exilis
Source: MapMan bin assignment (PLAZA 5.0)

Genes assigned to this bin (8):
Dexi2A01G0018240, Dexi5A01G0031790, Dexi2A01G0018230, Dexi9B01G0048340, Dexi7A01G0016720, Dexi2B01G0017160, Dexi9A01G0030270, Dexi2B01G0017150

MapMan bin: Chromatin organisation > chromatin structure > DNA wrapping > histone (H4)
Identifier: 12.1.1.4
Parent bin: Chromatin organisation > chromatin structure > DNA wrapping
